Organism: Beta vulgaris
Source: MapMan bin assignment (PLAZA 5.0)

Genes assigned to this bin (1):
- EL10Ac4g08213

MapMan bin: Phytohormone action > signalling peptides > NCRP (non-cysteine-rich-peptide) category > phytosulfokine activity > pythosulfokine peptide receptor (PSKR)
Identifier: 11.10.1.2.2
Parent bin: Phytohormone action > signalling peptides > NCRP (non-cysteine-rich-peptide) category > phytosulfokine activity
